Ubiquinone biosynthesis in Thalassovita gelatinovora

Class: Cofactor biosynthesis. Proteins placed by automatic annotation (unreviewed entries).

Member: 4-hydroxybenzoate polyprenyltransferase (EC 2.5.1.39). Genes: ubiA (TG4357_02849, A0A0P1FGQ5)
  all-trans-octaprenyl diphosphate + 4-hydroxybenzoate = 4-hydroxy-3-(all-trans-octaprenyl)benzoate + diphosphate [RHEA:27782]
Member: 2-methoxy-6-polyprenyl-1,4-benzoquinol methylase (EC 2.1.1.201); demethylmenaquinone methyltransferase (EC 2.1.1.163). Genes: ubiE_1 (TG4357_01511, A0A0P1F9Q3)
  a 2-methoxy-6-(all-trans-polyprenyl)benzene-1,4-diol + S-adenosyl-L-methionine = a 5-methoxy-2-methyl-3-(all-trans-polyprenyl)benzene-1,4-diol + S-adenosyl-L-homocysteine + H(+) [RHEA:28286]
  a 2-demethylmenaquinol + S-adenosyl-L-methionine = a menaquinol + S-adenosyl-L-homocysteine + H(+) [RHEA:42640]
Member: 3-demethylubiquinol 3-O-methyltransferase (EC 2.1.1.64); 2-polyprenyl-6-hydroxyphenol methylase (EC 2.1.1.222). Genes: ubiG (TG4357_01578, A0A0P1FA07)
  a 3-demethylubiquinol + S-adenosyl-L-methionine = a ubiquinol + S-adenosyl-L-homocysteine + H(+) [RHEA:44380]
  a 3-(all-trans-polyprenyl)benzene-1,2-diol + S-adenosyl-L-methionine = a 2-methoxy-6-(all-trans-polyprenyl)phenol + S-adenosyl-L-homocysteine + H(+) [RHEA:31411]
Other members. Genes: ubiH (TG4357_00627, A0A0N7LUF6), ubiB (TG4357_01510, A0A0P1F9U2), ubiF (TG4357_02462, A0A0P1FEI6)
